Organism: Novosphingobium nitrogenifigens DSM 19370. Proteins placed by automatic annotation (unreviewed entries).

Sub-pathway: (S)-dihydroorotate from bicarbonate
Step 1 of 3: carbamoyl-phosphate synthase (glutamine-hydrolyzing) (EC 6.3.5.5); glutaminase (EC 3.5.1.2). Genes: carA (Y88_0913, F1Z8Y7)
  hydrogencarbonate + L-glutamine + 2 ATP + H2O = carbamoyl phosphate + L-glutamate + 2 ADP + phosphate + 2 H(+) [RHEA:18633]
  L-glutamine + H2O = L-glutamate + NH4(+) [RHEA:15889]
Step 1 of 3: carbamoyl-phosphate synthase (glutamine-hydrolyzing) (EC 6.3.5.5); carbamoyl-phosphate synthase (ammonia) (EC 6.3.4.16). Genes: carB (Y88_0912, F1Z8Y8)
  hydrogencarbonate + L-glutamine + 2 ATP + H2O = carbamoyl phosphate + L-glutamate + 2 ADP + phosphate + 2 H(+) [RHEA:18633]
  hydrogencarbonate + NH4(+) + 2 ATP = carbamoyl phosphate + 2 ADP + phosphate + 2 H(+) [RHEA:18029]
Step 2 of 3: aspartate carbamoyltransferase (EC 2.1.3.2). Genes: pyrB (Y88_1548, F1Z7K2)
  carbamoyl phosphate + L-aspartate = N-carbamoyl-L-aspartate + phosphate + H(+) [RHEA:20013]
Step 3 of 3: dihydroorotase (EC 3.5.2.3). Genes: pyrC (Y88_2560, F1Z6W7)
  (S)-dihydroorotate + H2O = N-carbamoyl-L-aspartate + H(+) [RHEA:24296]

Sub-pathway: orotate from (S)-dihydroorotate (quinone route)
Step 1 of 1: dihydroorotate dehydrogenase (quinone) (EC 1.3.5.2). Genes: pyrD (Y88_2502, F1Z6Q8)
  (S)-dihydroorotate + a quinone = orotate + a quinol [RHEA:30187]

Sub-pathway: UMP from orotate
Step 1 of 2: orotate phosphoribosyltransferase (EC 2.4.2.10). Genes: pyrE (Y88_2540, F1Z6U6)
  orotidine 5'-phosphate + diphosphate = orotate + 5-phospho-alpha-D-ribose 1-diphosphate [RHEA:10380]
Step 2 of 2: orotidine-5'-phosphate decarboxylase (EC 4.1.1.23). Genes: pyrF (Y88_1225, F1Z862)
  orotidine 5'-phosphate + H(+) = UMP + CO2 [RHEA:11596]

Pathway: UMP biosynthesis via de novo pathway (pyrimidine metabolism) in Novosphingobium nitrogenifigens DSM 19370.
